Nitrogen metabolism in Streptomyces zinciresistens K42
Subsystem of EMBL GEMs Streptomyces zinciresistens K42, a genome-scale metabolic model of Streptomyces zinciresistens K42. It holds 7 reactions and 6 genes.
The model file names no subsystems; reactions are grouped by the subsystem or pathway that their identifiers have in BiGG, VMH, KEGG or MetaCyc, so a group may be only a fragment of its pathway.

1. Allantoinase, EC 3.5.2.5
   Allantoin + H2O -> Allantoate + H+  (cytosol)
   Genes: WP_007494508.1

2. GLYCL 2, EC 2.1.2.10
   CO2 + 5,10-Methylenetetrahydrofolate + NADH + Ammonium -> Glycine + NAD+ + 5,6,7,8-Tetrahydrofolate  (cytosol)
   Genes: WP_007495766.1

3. Carboxylic acid dissociation
   CO2 + H2O <-> Carbonic acid  (cytosol)
   Genes: WP_007492005.1 or WP_043734728.1

4. Nitric oxide dioxygenase, EC 1.14.12.17
   NADH + 2 Nitric oxide + 2 O2 -> H+ + NAD+ + 2 Nitrate  (cytosol)
   Genes: WP_007492488.1 or WP_043733400.1

5. Nitric oxide dioxygenase, EC 1.14.12.17
   NADPH + 2 Nitric oxide + 2 O2 -> H+ + NADP+ + 2 Nitrate  (cytosol)
   Genes: WP_007492488.1 or WP_043733400.1

6. Nitrite Reductase (Ubiquinole-8, periplasm)
   3 Ubiquinol-8 [cytosol] + 2 H+ [periplasm] + Nitrite [periplasm] -> 3 Ubiquinone-8 [cytosol] + 2 H2O [periplasm] + Ammonium [periplasm]

7. Ureidoglycolate hydrolase, EC 3.5.3.19
   2 H+ + H2O + (-)-Ureidoglycolate -> CO2 + Glyoxylate + 2 Ammonium  (cytosol)